Nucleocytoplasmic transport - Sulfolobus acidocaldarius SUSAZ
KEGG pathway sacs03013
Organism: Sulfolobus acidocaldarius SUSAZ (Prokaryotes > Archaea > Thermoproteota > Sulfolobus)
Genes are placed on KEGG's reference pathway by orthology. The organism may not use every step.
Class: Genetic Information Processing > Translation

[Genes]
  tuf (SUSAZ_03070): elongation factor 1-alpha [K03231]
  SUSAZ_04210: elongation factor 1-alpha [K03231]
  SUSAZ_04405: hypothetical protein [K07562]
